Pectin degradation in Camellia sinensis var. sinensis

Class: Glycan metabolism. Proteins placed by automatic annotation (unreviewed entries).

Sub-pathway: 2-dehydro-3-deoxy-D-gluconate from pectin
Step 1 of 5: pectinesterase (EC 3.1.1.11). Genes: TEA_003486 (A0A4S4CWQ1), TEA_004371 (A0A4S4CWR8), TEA_004336 (A0A4S4CXE6), TEA_027771 (A0A4S4CY44), TEA_020675 (A0A4S4CYF7), TEA_004337 (A0A4S4CYP1), TEA_023954 (A0A4S4CZM7), TEA_023949 (A0A4S4CZM9), TEA_023959 (A0A4S4CZN7), TEA_016644 (A0A4S4D085), TEA_016656 (A0A4S4D0A1), TEA_023960 (A0A4S4D2K7), TEA_009278 (A0A4S4D3K1), TEA_003595 (A0A4S4D3S5), TEA_003594 (A0A4S4D553), TEA_023608 (A0A4S4D5C9), TEA_023559 (A0A4S4D5M8), TEA_004144 (A0A4S4D6W4), TEA_006272 (A0A4S4D9L4), TEA_001111 (A0A4S4DAW9), TEA_016533 (A0A4S4DC70), TEA_017907 (A0A4S4DF57), TEA_003125 (A0A4S4DIC3), TEA_003147 (A0A4S4DIF5), TEA_002710 (A0A4S4DIK7), TEA_025377 (A0A4S4DIP2), TEA_021349 (A0A4S4DLI3), TEA_014237 (A0A4S4DPN3), TEA_016963 (A0A4S4DT17), TEA_008018 (A0A4S4DT67), TEA_025529 (A0A4S4DXL3), TEA_015922 (A0A4S4DYM7), TEA_015916 (A0A4S4E0D5), TEA_028136 (A0A4S4E467), TEA_003637 (A0A4S4E4L0), TEA_024594 (A0A4S4E5L9), TEA_028847 (A0A4S4E715), TEA_001509 (A0A4S4E8B6), TEA_014553 (A0A4S4E9V7), TEA_017015 (A0A4S4EBB0), TEA_000781 (A0A4S4ECA4), TEA_016298 (A0A4S4EDN4), TEA_016307 (A0A4S4EDP2), TEA_016301 (A0A4S4EEW6), TEA_016416 (A0A4S4EF87), TEA_010492 (A0A4S4EK57), TEA_014994 (A0A4S4EKX1), TEA_018300 (A0A4S4EL31), TEA_010496 (A0A4S4EL51), TEA_010500 (A0A4S4ELR6), TEA_024722 (A0A4S4EN28), TEA_024551 (A0A4S4EPN9), TEA_017170 (A0A4S4EQ06), TEA_022355 (A0A4S4EQ76), TEA_009798 (A0A4S4EQU7), TEA_007203 (A0A4S4ERM8), TEA_007213 (A0A4S4ERN8), TEA_012778 (A0A4S4ETY2), TEA_020518 (A0A4S4EVN9), TEA_018045 (A0A4S4EXV5), TEA_001084 (A0A4S4EYC3), TEA_001431 (A0A4S4EYS4), TEA_017985 (A0A4S4F0Q8), TEA_020374 (A0A4S4F1Y0), TEA_020363 (A0A4S4F1Y2), TEA_020668 (A0A4V3WIU9), TEA_004532 (A0A4V3WKU1), TEA_016411 (A0A4V3WP11), TEA_020522 (A0A4V3WQN8), TEA_029751 (A0A4V3WQT5), TEA_007121 (A0A4V3WR66), TEA_008023 (A0A4V6RYB8)
  [(1->4)-alpha-D-galacturonosyl methyl ester](n) + n H2O = [(1->4)-alpha-D-galacturonosyl](n) + n methanol + n H(+) [RHEA:22380]

Not placed at a step:
Member: fructose-bisphosphate aldolase (EC 4.1.2.13). Genes: TEA_004769 (A0A4S4D3B3)
  beta-D-fructose 1,6-bisphosphate = D-glyceraldehyde 3-phosphate + dihydroxyacetone phosphate [RHEA:14729]
Other members. Genes: TEA_004440 (A0A4S4CX05), TEA_010761 (A0A4S4CYF6), TEA_007079 (A0A4S4CZ59), TEA_023929 (A0A4S4CZL0), TEA_003042 (A0A4S4CZV8), TEA_020485 (A0A4S4D410), TEA_005528 (A0A4S4D769), TEA_004020 (A0A4S4DCM9), TEA_002316 (A0A4S4DRJ5), TEA_022885 (A0A4S4DUL4), TEA_005229 (A0A4S4DVK3), TEA_030027 (A0A4S4DVP6), TEA_012040 (A0A4S4EGE4), TEA_014019 (A0A4S4EGF6), TEA_013605 (A0A4S4F187), TEA_003122 (A0A4V3WKY1), TEA_009286 (A0A4V3WQI4)
